Organism: Dyadobacter fermentans DSM 18053. Proteins placed by automatic annotation (unreviewed entries).

Sub-pathway: D-ribose 5-phosphate from D-ribulose 5-phosphate (non-oxidative stage)
Step 1 of 1: ribose-5-phosphate isomerase (EC 5.3.1.6). Genes: rpiA (Dfer_2177, C6VYP5)
  aldehydo-D-ribose 5-phosphate = D-ribulose 5-phosphate [RHEA:14657]

Sub-pathway: D-glyceraldehyde 3-phosphate and beta-D-fructose 6-phosphate from D-ribose 5-phosphate and D-xylulose 5-phosphate (non-oxidative stage)
Step 2 of 3: transaldolase (EC 2.2.1.2). Genes: tal (Dfer_5045, C6W7Q1)
  D-sedoheptulose 7-phosphate + D-glyceraldehyde 3-phosphate = D-erythrose 4-phosphate + beta-D-fructose 6-phosphate [RHEA:17053]

Sub-pathway: D-ribulose 5-phosphate from D-glucose 6-phosphate (oxidative stage)
Step 1 of 3: glucose-6-phosphate dehydrogenase (NADP(+)) (EC 1.1.1.49); glucose-6-phosphate dehydrogenase [NAD(P)(+)] (EC 1.1.1.363). Genes: zwf (Dfer_5182, C6VSE6)
  D-glucose 6-phosphate + NADP(+) = 6-phospho-D-glucono-1,5-lactone + NADPH + H(+) [RHEA:15841]
Step 2 of 3: 6-phosphogluconolactonase (EC 3.1.1.31). Genes: pgl (Dfer_5183, C6VSE7)
  6-phospho-D-glucono-1,5-lactone + H2O = 6-phospho-D-gluconate + H(+) [RHEA:12556]
Step 3 of 3: phosphogluconate dehydrogenase (NADP(+)-dependent, decarboxylating) (EC 1.1.1.44). Genes: Dfer_5181 (C6VSE5)
  6-phospho-D-gluconate + NADP(+) = D-ribulose 5-phosphate + CO2 + NADPH [RHEA:10116]

Pathway: pentose phosphate pathway (carbohydrate degradation) in Dyadobacter fermentans DSM 18053.
